A KEGG organism pathway
Organism: Cupriavidus necator N-1 (Prokaryotes > Bacteria > Betaproteobacteria > Cupriavidus)
Genes are placed on KEGG's reference pathway by orthology. The organism may not use every step.

Reaction sequence 1:
(1) D-Glucose 1-phosphate => dTDP-glucose. dTTP + D-Glucose 1-phosphate <=> Diphosphate + dTDP-glucose (R02328, EC 2.7.7.24). Catalysed by glucose-1-phosphate thymidylyltransferase: rfbA (CNE_1c28570).
(2) dTDP-glucose => dTDP-4-oxo-6-deoxy-D-glucose. dTDP-glucose <=> dTDP-4-oxo-6-deoxy-D-glucose + H2O (R06513, EC 4.2.1.46). Catalysed by dTDP-glucose 4,6-dehydratase: rfbB2 (CNE_1c28590).
(3) dTDP-4-oxo-6-deoxy-D-glucose <=> dTDP-4-dehydro-beta-L-rhamnose (R06514, EC 5.1.3.13). Catalysed by dTDP-4-dehydrorhamnose 3,5-epimerase: rmlC (CNE_1c28560).
(4) dTDP-4-dehydro-beta-L-rhamnose => dTDP-L-rhamnose. dTDP-L-rhamnose + NADP+ <=> dTDP-4-dehydro-beta-L-rhamnose + NADPH + H+ (R02777, EC 1.1.1.133). Catalysed by dTDP-4-dehydrorhamnose reductase: rfbD2 (CNE_1c28580).

Compounds on the reference map, across all species:
D-Glucose 1-phosphate; dTDP-4-dehydro-beta-L-rhamnose; dTDP-glucose; dTDP-6-deoxy-beta-L-talose; dTDP-L-rhamnose; dTDP-4-amino-4,6-dideoxy-D-glucose; dTDP-D-glucuronate; dTDP-3,4-dioxo-2,6-dideoxy-D-glucose; dTDP-D-fucose; dTDP-4-dimethylamino-4,6-dideoxy-5-C-methyl-D-allose; dTDP-4-oxo-5-C-methyl-L-rhamnose; dTDP-4-amino-4,6-dideoxy-5-C-methyl-D-allose; dTDP-4-oxo-6-deoxy-D-glucose; dTDP-3-oxo-6-deoxy-D-glucose; dTDP-3-oxo-4,6-dideoxy-D-glucose; dTDP-3-amino-3,4,6-trideoxy-D-glucose; dTDP-D-desosamine; dTDP-6-deoxy-D-allose; dTDP-3-methyl-4-oxo-2,6-dideoxy-L-allose; dTDP-L-mycarose; Maltol; dTDP-L-megosamine; dTDP-L-olivose; dTDP-L-oleandrose; dTDP-4-oxo-2,6-dideoxy-D-glucose; dTDP-3-amino-3,6-dideoxy-D-glucose; dTDP-4-oxo-6-deoxy-D-allose; dTDP-4-oxo-2,6-dideoxy-L-mannose; dTDP-4-oxo-2,6-dideoxy-D-allose; dTDP-D-mycaminose; dTDP-3-amino-2,3,6-trideoxy-4-keto-D-glucose; dTDP-5-dimethyl-L-lyxose; dTDP-3-oxo-2,6-dideoxy-D-glucose; dTDP-2,6-dideoxy-D-kanosamine; dTDP-D-angolosamine; dTDP-4-oxo-2,3,6-trideoxy-D-glucose; dTDP-4-amino-2,3,4,6-tetradeoxy-D-glucose; dTDP-D-forosamine; dTDP-3-methyl-4-oxo-2,6-dideoxy-D-glucose; dTDP-3-amino-3,6-dideoxy-alpha-D-galactopyranose; dTDP-3-dimethylamino-3,6-dideoxy-alpha-D-galactopyranose; dTDP-3-dehydro-6-deoxy-alpha-D-galactopyranose; dTDP-3-acetamido-3,6-dideoxy-alpha-D-galactopyranose; dTDP-alpha-D-fucofuranose; dTDP-3-O-methyl-4-oxo-2,6-dideoxy-L-mannose; dTDP-3-N,N-dimethylamino-2,3,6-trideoxy-4-keto-D-glucose; dTDP-3-N,N-dimethylamino-4-oxo-2,3,6-trideoxy-L-allose; dTDP-4-hydroxyamino-4,6-dideoxy-alpha-D-glucose; dTDP-4-deoxy-4-thio-alpha-D-digitoxose; dTDP-3-O-methyl-beta-L-rhamnose; dTDP-4-oxo-alpha-D-xylose; dTDP-4-oxo-2-deoxy-alpha-D-pentos-2-ene; dTDP-4-oxo-2-deoxy-beta-L-xylose; dTDP-4-amino-2,4-dideoxy-beta-L-xylose; dTDP-4-methylamino-2,4-dideoxy-beta-L-xylose; dTDP-4-ethylamino-3-O-methyl-2,4-dideoxy-L-threo-pentopyranose; dTDP-3-methyl-4-oxo-alpha-D-ribopyranose; dTDP-madurosamine

This pathway is Polyketide sugar unit biosynthesis - Cupriavidus necator N-1.
KEGG pathway cnc00523
Class: Metabolism > Metabolism of terpenoids and polyketides

Modules complete in this genome:
- dTDP-L-Rha biosynthesis, Glc-1P => dTDP-L-Rha (M00793)

Related pathways:
- Novobiocin biosynthesis; Amino sugar and nucleotide sugar metabolism; Streptomycin biosynthesis
